MapMan bin: RNA processing > mRNA silencing > miRNA pathway > AGO1-regulatory protein (SQN)
Species: Daucus carota
Database: MapMan bin assignment (PLAZA 5.0)
Identifier: 16.9.2.8
Parent bin: RNA processing > mRNA silencing > miRNA pathway

Genes assigned to this bin (2):
- DCAR_025710
- DCAR_029018
